Path2Models BMID000000140718: Naphthalene degradation
Organism: Acidovorax citrulli (strain AAC00-1)
6 reactions and 4 genes.
The model assigns no subsystems; reactions are grouped by the KEGG pathway of their KEGG reaction, so a group may be only a fragment of its pathway. Arrows are two-way because the pipeline did not curate directions.

1. salicylate,NADH:oxygen oxidoreductase (1-hydroxylating, decarboxylating) (MNXR7212_i), EC 1.14.13.1
   2 H(+) + NADH(2-) + salicylate + dioxygen <-> CO(2) + catechol + H2O + NAD(+)  (intracellular)
   Genes: Aave_1154 or MetaCyc_GI5W_3973_MONOMER

2. salicylate,NADH:oxygen oxidoreductase (1-hydroxylating,decarboxylating) (MNXR60320_i), EC 1.14.13.1
   H(+) + H(+) + NADH(2-) + dioxygen + 3-methylsalicylate <-> 3-methylcatechol + CO(2) + H2O + NAD(+)  (intracellular)
   Genes: Aave_1154

3. salicylate,NADH:oxygen oxidoreductase (1-hydroxylating,decarboxylating) (MNXR60325_i), EC 1.14.13.1
   H(+) + H(+) + NADH(2-) + dioxygen + 4-Hydroxymethylsalicylate <-> 4-Hydroxymethylcatechol + CO(2) + H2O + NAD(+)  (intracellular)
   Genes: Aave_1154

4. salicylate,NADH:oxygen oxidoreductase (1-hydroxylating,decarboxylating) (MNXR60327_i), EC 1.14.13.1
   2 H(+) + NADH(2-) + dioxygen + 4-methylsalicylate <-> CO(2) + H2O + NAD(+) + 4-methylcatechol  (intracellular)
   Genes: Aave_1154 or MetaCyc_GI5W_3973_MONOMER

5. 1-hydroxymethylnaphthalene:NAD+ oxidoreductase (MNXR16994_i), EC 1.1.1.1
   H(+) + NADH(2-) + 1-naphthaldehyde <-> (1-naphthyl)methanol + NAD(+)  (intracellular)
   Genes: Aave_2195 or Aave_3231

6. (2-naphthyl)methanol:NAD+ oxidoreductase (MNXR12173_i), EC 1.1.1.1, 1.1.1.90
   H(+) + NADH(2-) + 2-naphthaldehyde <-> (2-naphthyl)methanol + NAD(+)  (intracellular)
   Genes: Aave_2195 or Aave_3231

Genes: Aave_1154, MetaCyc_GI5W_3973_MONOMER, Aave_2195, Aave_3231